Hypusinylation

Organism: Bos taurus
Source: Reactome R-BTA-204626; GO: peptidyl-hypusine biosynthetic process (GO:0008612)

Inferred computationally, by protein orthology, from the curated human pathway; names of forms and residue numbers follow that pathway's proteins.

Parent pathway: Gamma carboxylation, hypusinylation, hydroxylation, and arylsulfatase activation

PMID: 16452303

Steps, following the curated links (steps without a link are placed after those that make their inputs):

Step 1: EIF5A + spermidine <=> EIF5A(Dhp) + 1,3-diaminopropane
Inputs: EIF5A + NAD + SPM
Outputs: EIF5A(Dhp) + 1,3-diaminopropane + H+ + NADH
Compartment: cytosol
Catalysed by: DHPS tetramer, deoxyhypusine synthase activity (EC 2.5.1.46)
Where:
  EIF5A = any of EIF5A, F1MN49
  SPM = spermidine(3+)
  EIF5A(Dhp) = any of Dhp-K50-EIF5A, Dhp-K50-EIF5A2 homologue F1MN49
  Dhp-K50-EIF5A: with L-deoxyhypusine at 50
  Dhp-K50-EIF5A2 homologue F1MN49: with L-deoxyhypusine at 50
  1,3-diaminopropane = trimethylenediamine
  DHPS tetramer = complex of 4 DHPS
PMID: 9188485, 7673224, 14622290, 16452303
Leads to: step 2

Step 2: EIF5A(Dhp) + O2 => EIF5A(Hyp)
Inputs: EIF5A(Dhp) + O2 + H+ + NADH
Outputs: H2O + NAD + EIF5A(Hyp)
Compartment: cytosol
Catalysed by: DOHH:Fe++, deoxyhypusine monooxygenase activity (EC 1.14.99.29)
Where:
  EIF5A(Hyp) = any of Hyp-K50-EIF5A2 homologue F1MN49, Hyp-K50-EIF5A
  Hyp-K50-EIF5A2 homologue F1MN49: with hypusine at 50
  Hyp-K50-EIF5A: with hypusine at 50
  DOHH:Fe++ = complex of DOHH, 2 Fe2+
PMID: 14622290, 16533814, 17213197

Step 3: EIF5A(Dhp) + 1,3-diaminopropane <=> EIF5A + spermidine
Inputs: EIF5A(Dhp) + 1,3-diaminopropane + H+ + NADH
Outputs: EIF5A + NAD + SPM
Compartment: cytosol
Catalysed by: DHPS tetramer, deoxyhypusine synthase activity (EC 2.5.1.46)
PMID: 12788913, 16452303

Members (4): DHPS, DOHH, EIF5A, F1MN49